One subsystem of 16bestgem Desmarestia herbacea MALE, a genome-scale metabolic model of Desmarestia herbacea: 9 reactions and 10 genes.

1. Cycloeucalenol lyase (cyclopropane-decyclizing)
   cycloeucalenol -> obtusifoliol  (cytosol)
   Genes: D_herbacea_M_contig223_5997_1

2. sterol,NADPH:oxygen oxidoreductase (14-methyl cleaving)
   obtusifoliol + 3 dioxygen + 3 a reduced [NADPH-hemoprotein reductase] -> 4α-methyl-5α-ergosta-8,14,24(28)-trien-3β-ol + formate + 4 H2O + 3 an oxidized [NADPH-hemoprotein reductase] + H+  (cytosol)
   Genes: D_herbacea_M_contig125_1734_1

3. 4α-methyl-5α-ergosta-8,14,24(28)-trien-3β-ol Δ14 reductase
   4α-methyl-5α-ergosta-8,14,24(28)-trien-3β-ol + NADPH + H+ -> 4α-methylfecosterol + NADP+  (cytosol)
   Genes: (D_herbacea_M_contig571_12932_1) or (D_herbacea_M_contig556_12701_1)

4. RXN-22206
   isoavenasterol + 2 a ferrocytochrome b5 + dioxygen + 2 H+ -> 5-dehydroisoavenasterol + 2 a ferricytochrome b5 + 2 H2O  (cytosol)
   Genes: (D_herbacea_M_contig204_5329_1) or (D_herbacea_M_contig2_4991_1)

5. RXN-22198
   5-dehydroisoavenasterol + NADPH + H+ -> fucosterol + NADP+  (cytosol)
   Genes: (D_herbacea_M_contig255_6833_1) or (D_herbacea_M_contig21_5523_1)

6. rxn07312
   S-adenosyl-L-methionine + cycloartenol -> H+ + S-adenosyl-L-homocysteine + 24-methylenecycloartanol  (cytosol)
   Genes: (D_herbacea_M_contig129_1876_1) or (D_herbacea_M_contig327_8765_1) or (D_herbacea_M_contig327_8765_1 and D_herbacea_M_contig129_1876_1)

7. C-5 sterol desaturase
   episterol + dioxygen + 2 a ferrocytochrome b5 + 2 H+ -> ergosta-5,7,24(28)-trien-3β-ol + 2 H2O + 2 a ferricytochrome b5  (cytosol)
   Genes: (D_herbacea_M_contig204_5329_1) or (D_herbacea_M_contig2_4991_1)

8. RXN-707
   ergosta-5,7,24(28)-trien-3β-ol + NADPH + H+ -> chalinasterol + NADP+  (cytosol)
   Genes: (D_herbacea_M_contig21_5523_1) or (D_herbacea_M_contig255_6833_1)

9. RXN-22207
   chalinasterol + NADPH + H+ -> 24-epi-campesterol + NADP+  (cytosol)
   Genes: D_herbacea_M_contig571_12932_1

Subsystem: 24-epi-campesterol, fucosterol, and clionasterol biosynthesis (diatoms)